AGORA2 Lactobacillus kefiranofaciens ZW3, a genome-scale metabolic model of Lactobacillus kefiranofaciens ZW3: subsystems with one or two reactions
Reactions are grouped by the subsystem they have in other AGORA2 strains.

Benzoate degradation
1. 4-oxalocrotonate tautomerase, EC 5.3.2.6
   2-Hydroxymuconate ⇌ 4-Oxalocrotonate  (cytoplasm)
   Genes: WANG_RS02135
2. 4-carboxymuconolactone decarboxylase, EC 4.1.1.44
   2-Carboxy-2,5-dihydro-5-oxofuran-2-acetate + H+ → 5-Oxo-4,5-dihydrofuran-2-acetate + CO2  (cytoplasm)
   Genes: WANG_RS03520 or WANG_RS11745

Pentose and glucuronate interconversions
1. L-arabinitol:NADP oxidoreductase, EC 1.1.1.21
   L-arabinitol + NADP+ ⇌ L-arabinose + H+ + NADPH  (cytoplasm)
   Genes: WANG_RS08795

Tryptophan metabolism
1. Acetyl Coenzyme A C-Acetyltransferase, EC 2.3.1.9
   2 Acetyl-CoA ⇌ Acetoacetyl-CoA + CoA  (cytoplasm)
   Genes: WANG_RS05525 or WANG_RS05525

Glutathione metabolism
1. Alanyl Aminopeptidase (Cys-Gly), EC 3.4.11.1, 3.4.11.2, 3.4.11.23, 3.4.13.-, 3.4.13.18
   L-cysteinylglycine + H2O → L-cysteine + Glycine  (cytoplasm)
   Genes: WANG_RS05540 or WANG_RS02165
2. Gamma-glutamyltransferase, EC 2.3.2.2
   L-cysteinylglycine + L-glutamate → Reduced glutathione + H2O  (cytoplasm)

Biotin metabolism
1. biotin-carboxyl-carrier-protein:carbon-dioxide ligase (ADP-forming)
   Holocarboxylase (biotin covalent bound to Lys residue of apoC) + ATP + Bicarbonate → ADP + Carboxybiotin-carboxyl-carrier protein + H+ + phosphate  (cytoplasm)
   Genes: unknown gene and WANG_RS09595 and unknown gene and WANG_RS09585

Heparan sulfate degradation
1. B-galactosidase (Lactulose)
   H2O + Lactulose → D-Fructose + D-Galactose  (cytoplasm)
   Genes: 1033837.3.506_14.peg or 1033837.3.507_13.peg

tRNA Charging
1. Glutamyl-tRNA synthetase, EC 6.1.1.17
   ATP + L-glutamate + tRNA (Glu) → AMP + L-Glutamyl-tRNA(Glu) + Diphosphate  (cytoplasm)
   Genes: WANG_RS00240

Miscellaneous
1. Carboxylic Acid Dissociation, EC 4.2.1.1
   CO2 + H2O ⇌ H+ + Bicarbonate  (cytoplasm)

Oxidative phosphorylation
1. Inorganic Diphosphatase, EC 3.6.1.1
   H2O + Diphosphate → H+ + 2 phosphate  (cytoplasm)
   Genes: WANG_RS03045

Propanoate metabolism
1. Phosphate acetyltransferase, EC 2.3.1.8
   phosphate + Propanoyl-CoA → CoA + Propanoyl phosphate  (cytoplasm)
   Genes: WANG_RS05135
2. Propionate kinase, EC 2.7.2.1
   ADP + Propanoyl phosphate ⇌ ATP + Propionate  (cytoplasm)
   Genes: WANG_RS01670 or WANG_RS04985 or WANG_RS07650

Butanoate metabolism
1. succinate-semialdehyde dehydrogenase (NAD), reversible, EC 1.2.1.16, 1.2.1.24
   H2O + NAD+ + Succinic semialdehyde ⇌ 2 H+ + NADH + Succinate  (cytoplasm)
   Genes: WANG_RS06630

ROS detoxification
1. hydrogen peroxide reductase (thioredoxin), EC 1.11.1.7
   Hydrogen peroxide + Reduced thioredoxin → 2 H2O + Oxidized thioredoxin  (cytoplasm)
   Genes: WANG_RS00650

Others
1. Peptide-methionine thioredoxin-disulfide S-oxidoreductase
   H2O + Peptide-L-methionine + Oxidized thioredoxin ⇌ Peptide-L-methionine (R)-S-oxide + Reduced thioredoxin  (cytoplasm)
   Genes: WANG_RS01980

Sulfur metabolism
1. Thioredoxin reductase (EC 1.8.1.9)
   H+ + NADPH + Oxidized thioredoxin ⇌ NADP+ + Reduced thioredoxin  (cytoplasm)
   Genes: WANG_RS00735 or WANG_RS05270

Glyoxylate and dicarboxylate metabolism
1. tartronate semialdehyde reductase irreversible
   2-Hydroxy-3-oxopropanoate + H+ + NADH → D-glycerate + NAD+  (cytoplasm)
   Genes: WANG_RS03455
2. tartronate semialdehyde reductase, NADP, EC 1.1.1.60
   2-Hydroxy-3-oxopropanoate + H+ + NADPH ⇌ D-glycerate + NADP+  (cytoplasm)
   Genes: WANG_RS03455

Tyrosine metabolism
1. Tyrosine Transaminase, EC 2.6.1.1, 2.6.1.5, 2.6.1.57, 2.6.1.9
   2-Oxoglutarate + L-tyrosine ⇌ 3-(4-hydroxyphenyl)pyruvate + L-glutamate  (cytoplasm)
   Genes: WANG_RS03510

Unassigned
1. ATP:(R)-Glycerate 3-Phosphotransferase Ec:2.7.1.31
   ATP + D-glycerate → 3-Phospho-D-glycerate + ADP + H+  (cytoplasm)
   Genes: WANG_RS05060